Motor proteins - Gymnogyps californianus (California condor)
KEGG pathway gcl04814
Organism: Gymnogyps californianus (California condor) (Eukaryotes > Animals > Birds > Accipitriformes)
Derived from the reference map by orthology, which does not show that the pathway is active here.
Class: Cellular Processes > Cell motility

Genes
- DYNC1H1 (127016913): cytoplasmic dynein 1 heavy chain 1 [K10413]
- DYNC2H1 (127029942): cytoplasmic dynein 2 heavy chain 1 [K10414]
- DYNC1I1 (127012610): cytoplasmic dynein 1 intermediate chain 1 [K10415]
- DYNC1I2 (127018699): cytoplasmic dynein 1 intermediate chain 2 isoform X1 [K10415]
- DYNC1LI1 (127013438): cytoplasmic dynein 1 light intermediate chain 1 isoform X1 [K10416]
- DYNC1LI2 (127021045): cytoplasmic dynein 1 light intermediate chain 2 isoform X1 [K10416]
- DYNC2LI1 (127014609): cytoplasmic dynein 2 light intermediate chain 1 isoform X1 [K10417]
- 127022972: dynein light chain 1, cytoplasmic-like [K10418]
- DYNLL1 (127022973): dynein light chain 1, cytoplasmic [K10418]
- DYNLL2 (127024482): dynein light chain 2, cytoplasmic isoform X1 [K10418]
- DYNLRB2 (127021174): dynein light chain roadblock-type 2 [K10419]
- DYNLRB1 (127023203): dynein light chain roadblock-type 1 [K10419]
- DYNLT1 (127014786): dynein light chain Tctex-type 1 isoform X1 [K10420]
- DYNLT3 (127016389): dynein light chain Tctex-type 3 [K10420]
- DYNLT2 (127015330): dynein light chain Tctex-type protein 2 [K25419]
- DYNLT4 (127019373): dynein light chain Tctex-type 4 [K25420]
- DYNLT5 (127019145): dynein light chain Tctex-type 5 [K25421]
- 127012599: LOW QUALITY PROTEIN: dynein axonemal heavy chain 5-like [K10408]
- DNAH8 (127014128): LOW QUALITY PROTEIN: dynein axonemal heavy chain 8 [K10408]
- DNAH7 (127018725): dynein axonemal heavy chain 7 [K10408]
- DNAH12 (127021438): dynein axonemal heavy chain 12 [K10408]
- DNAH1 (127021693): dynein axonemal heavy chain 1 [K10408]
- DNAH3 (127022561): dynein axonemal heavy chain 3 [K10408]
- DNAH10 (127022705): LOW QUALITY PROTEIN: dynein axonemal heavy chain 10 [K10408]
- DNAH17 (127023905): dynein axonemal heavy chain 17 isoform X1 [K10408]
- DNAH9 (127024212): LOW QUALITY PROTEIN: dynein axonemal heavy chain 9 [K10408]
- DNAH5 (127030008): dynein axonemal heavy chain 5 [K10408]
- DNAI1 (127027802): dynein axonemal intermediate chain 1 [K10409]
- DNAI3 (127019182): dynein axonemal intermediate chain 3 [K24722]
- DNAI4 (127019146): dynein axonemal intermediate chain 4 [K24723]
- DNALI1 (127024983): axonemal dynein light intermediate polypeptide 1 [K10410]
- DNAL1 (127017279): dynein axonemal light chain 1 isoform X1 [K10411]
- DNAL4 (127029761): dynein axonemal light chain 4 [K10412]
- DCTN1 (127015686): dynactin subunit 1 isoform X1 [K04648]
- DCTN2 (127028508): LOW QUALITY PROTEIN: dynactin subunit 2 [K10424]
- 127029060: dynactin subunit 2-like [K10424]
- 127029063: dynactin subunit 2-like [K10424]
- 127029066: dynactin subunit 2-like [K10424]
- 127029069: dynactin subunit 2-like [K10424]
- DCTN4 (127021955): dynactin subunit 4 isoform X1 [K10426]
- DCTN5 (127022296): dynactin subunit 5 [K10427]
- 127015760: dynactin subunit 6 [K10428]
- ACTR1A (127017591): alpha-centractin isoform X1 [K16575]
- ACTR10 (127017449): actin-related protein 10 [K16576]
- CAPZA3 (127017496): F-actin-capping protein subunit alpha-3 [K10364]
- CAPZA2 (127021100): F-actin-capping protein subunit alpha-2 [K10364]
- CAPZA1 (127026130): F-actin-capping protein subunit alpha-1 [K10364]
- CAPZB (127024750): F-actin-capping protein subunit beta isoform X1 [K10365]
- BICDL1 (127022967): BICD family-like cargo adapter 1 [K16756]
- HOOK3 (127027861): protein Hook homolog 3 [K16536]
- 127029048: protein Hook homolog 3-like [K16536]
- 127012944: tubulin alpha-4 chain [K07374]
- 127012949: tubulin alpha-4 chain-like [K07374]
- 127016297: tubulin alpha-3 chain [K07374]
- 127017065: tubulin alpha-3 chain-like isoform X1 [K07374]
- 127018153: tubulin alpha-5 chain [K07374]
- 127019912: tubulin alpha-3 chain isoform X1 [K07374]
- 127026170: tubulin alpha-8 chain [K07374]
- 127029055: tubulin alpha-8 chain-like [K07374]
- 127029062: LOW QUALITY PROTEIN: tubulin alpha chain-like [K07374]
- 127013060: tubulin beta-1 chain isoform X1 [K07375]
- 127013202: LOW QUALITY PROTEIN: tubulin beta-2 chain-like [K07375]
- TUBB6 (127013507): tubulin beta-6 chain isoform X1 [K07375]
- TUBB3 (127020947): tubulin beta-3 chain isoform X1 [K07375]
- TUBB1 (127023117): tubulin beta-1 chain isoform X1 [K07375]
- TUBB4B (127023540): tubulin beta-4B chain isoform X1 [K07375]
- TUBG1 (127026422): tubulin gamma-1 chain isoform X1 [K10389]
- TUBD1 (127024429): tubulin delta chain isoform X1 [K10390]
- TUBE1 (127015010): tubulin epsilon chain [K10391]
- KIF5C (127018308): LOW QUALITY PROTEIN: kinesin heavy chain [K10396; EC 5.6.1.3]
- KIF5B (127029949): kinesin-1 heavy chain [K10396; EC 5.6.1.3]
- KLC4 (127015347): kinesin light chain 4 isoform X1 [K10407]
- KLC1 (127017402): kinesin light chain 1 isoform X1 [K10407]
- KIF3A (127021923): kinesin-like protein KIF3A [K10394]
- KIF3B (127023273): kinesin-like protein KIF3B [K20196]
- KIFAP3 (127019168): kinesin-associated protein 3 isoform X1 [K25388]
- KIF3C (127014680): LOW QUALITY PROTEIN: kinesin-like protein KIF3C [K20197]
- KIF17 (127024932): kinesin-like protein KIF17 [K20198]
- KIF1A (127019899): LOW QUALITY PROTEIN: kinesin-like protein KIF1A [K10392]
- KIF1B (127024719): kinesin-like protein KIF1B isoform X1 [K10392]
- KIF13A (127012734): kinesin-like protein KIF13A [K17914]
- KIF13B (127014358): kinesin-like protein KIF13B [K17914]
- KIF14 (127019319): kinesin-like protein KIF14 isoform X1 [K17915]
- KIF16B (127014211): kinesin-like protein KIF16B [K17916]
- STARD9 (127016520): stAR-related lipid transfer protein 9 [K16491]
- KIF4A (127019768): chromosome-associated kinesin KIF4A isoform X1 [K10395]
- KIF7 (127020469): LOW QUALITY PROTEIN: kinesin-like protein KIF7 [K18806]
- KIF21A (127013545): kinesin-like protein KIF21A isoform X1 [K24185]
- KIF21B (127026121): LOW QUALITY PROTEIN: kinesin-like protein KIF21B [K24185]
- KIF27 (127027311): kinesin-like protein KIF27 [K24186]
- KIF11 (127017649): kinesin-like protein KIF11 [K10398]
- 127013816: kinesin-like protein KIF20A isoform X1 [K10402]
- KIF20B (127017877): kinesin-like protein KIF20B isoform X1 [K10402]
- KIF20A (127021843): kinesin-like protein KIF20A [K10402]
- KIF23 (127020754): kinesin-like protein KIF23 [K17387]
- CENPE (127015845): centromere-associated protein E [K11498]
- KIF18A (127016905): kinesin-like protein KIF18A isoform X1 [K10401]
- KIF18B (127026495): kinesin-like protein KIF18B [K26156]
- 127022553: kinesin-like protein KIF19 [K26157]
- KIF9 (127012875): kinesin-like protein KIF9 [K10397]
- KIF6 (127014451): kinesin-like protein KIF6 [K10397]
- KIF26B (127015226): kinesin-like protein KIF26B [K10404]
- KIF26A (127016871): kinesin-like protein KIF26A [K10404]
- KIF12 (127024550): LOW QUALITY PROTEIN: kinesin-like protein KIF12 [K10399]
- KIF15 (127012809): kinesin-like protein KIF15 [K10400]
- KIF2C (127019169): kinesin-like protein KIF2C isoform X1 [K10393]
- KIF2B (127024179): LOW QUALITY PROTEIN: kinesin-like protein KIF2B [K10393]
- KIF24 (127027458): kinesin-like protein KIF24 isoform X1 [K10393]
- KIF2A (127027673): kinesin-like protein KIF2A isoform X1 [K10393]
- 127029105: kinesin-like protein KIF2A isoform X1 [K10393]
- KIFC3 (127020978): kinesin-like protein KIFC3 isoform X1 [K10406]
- KIF25 (127015271): kinesin-like protein KIF25 [K18627]
- MYO1B (127018114): unconventional myosin-Ib isoform X1 [K10356]
- MYO1E (127020479): unconventional myosin-Ie isoform X1 [K10356]
- MYO1H (127022694): unconventional myosin-Ih [K10356]
- MYO1C (127024330): unconventional myosin-Ic [K10356]
- MYO1F (127025709): LOW QUALITY PROTEIN: unconventional myosin-If [K10356]
- MYO1D (127026400): unconventional myosin-Id isoform X1 [K10356]
- MYO3A (127013592): myosin-IIIa [K08834; EC 2.7.11.1]
- MYO3B (127018380): myosin-IIIb [K08834; EC 2.7.11.1]
- MYO5C (127020420): unconventional myosin-Vc [K10357]
- MYO5A (127020447): unconventional myosin-Va [K10357]
- 127025711: unconventional myosin-Vb-like [K10357]
- MYO5B (127027250): unconventional myosin-Vb isoform X1 [K10357]
- MYO6 (127014424): LOW QUALITY PROTEIN: unconventional myosin-VI [K10358]
- MYO7A (127013510): LOW QUALITY PROTEIN: unconventional myosin-VIIa [K10359]
- MYO7B (127020050): LOW QUALITY PROTEIN: unconventional myosin-VIIb [K21868]
- MYO9A (127020676): LOW QUALITY PROTEIN: unconventional myosin-IXa [K10360]
- MYO9B (127025441): unconventional myosin-IXb [K10360]
- MYO10 (127012537): unconventional myosin-X [K12559]
- 127018389: unconventional myosin-X-like [K12559]
- MYO15A (127022539): LOW QUALITY PROTEIN: unconventional myosin-XV [K10361]
- MYO15B (127024205): myosin XVB [K10361]
- MYO16 (127021292): unconventional myosin-XVI [K17481]
- MYO18B (127023070): unconventional myosin-XVIIIb [K10362]
- MYO19 (127024344): unconventional myosin-XIX [K25838]
- MYH7B (127023517): LOW QUALITY PROTEIN: myosin-7B [K24220]
- 127023881: myosin heavy chain, skeletal muscle, adult-like isoform X1 [K24220]
- 127023884: myosin heavy chain, skeletal muscle, adult-like isoform X1 [K24220]
- 127023886: LOW QUALITY PROTEIN: myosin heavy chain, skeletal muscle, adult-like [K24220]
- 127023889: myosin-1B isoform X1 [K24220]
- MYH15 (127026913): myosin-15 [K24220]
- MYH11 (127022594): myosin-11 isoform X1 [K10352]
- MYH10 (127023994): LOW QUALITY PROTEIN: myosin-10 [K10352]
- MYH9 (127025850): myosin-9 [K10352]
- MYL1 (127018175): myosin light chain 1/3, skeletal muscle isoform [K05738]
- MYL3 (127013002): myosin light chain 3 [K12749]
- 127026490: myosin light chain, embryonic [K12750]
- MYL6 (127028422): myosin light polypeptide 6 isoform X1 [K12751]
- MYL2 (127022865): myosin regulatory light chain 2, ventricular/cardiac muscle isoform isoform X1 [K10351]
- MYL7 (127028243): myosin regulatory light chain 2, atrial isoform [K12754]
- MYL9 (127023144): myosin regulatory light polypeptide 9 [K12755]
- MYL10 (127024401): myosin regulatory light chain 10 [K12756]
- 127013805: myosin regulatory light chain 2, smooth muscle minor isoform-like isoform X1 [K12757]
- 127013806: myosin regulatory light chain 2, smooth muscle minor isoform [K12757]
- ACTA1 (127014000): actin, alpha skeletal muscle [K10354]
- ACTA2 (127017875): actin, aortic smooth muscle [K12313]
- 127016508: actin, alpha skeletal muscle B isoform X1 [K12314]
- ACTC1 (127016582): actin, alpha cardiac muscle 1 isoform X1 [K12314]
- ACTG2 (127025279): actin, gamma-enteric smooth muscle isoform X1 [K12315]
- 127020794: actin, cytoplasmic type 5 isoform X1 [K05692]
- ACTB (127022299): actin, cytoplasmic 1 [K05692]
- TNNC1 (127021544): troponin C, slow skeletal and cardiac muscles [K05865]
- TNNI1 (127026267): LOW QUALITY PROTEIN: troponin I, slow skeletal muscle [K10371]
- TNNC2 (127023313): troponin C, skeletal muscle [K12042]
- TNNI2 (127016988): troponin I, fast skeletal muscle [K12043]
- TNNT3 (127016501): troponin T, fast skeletal muscle [K12046]
- TNNT2 (127026177): troponin T, cardiac muscle isoform X1 [K12045]
- TPM1 (127020625): tropomyosin alpha-1 chain isoform X1 [K10373]
- TPM3 (127027043): tropomyosin alpha-3 chain isoform X1 [K09290]
- TPM4 (127025673): tropomyosin alpha-4 chain isoform X1 [K10375]
